# Chromatin organisation > nucleosome remodeling > ETL1 chromatin remodeling complex > ATPase component Etl1

Organism: Panicum hallii
Source: MapMan bin assignment (PLAZA 5.0)

Genes assigned to this bin (1):
- Pahal.7G255500

Identifier: 12.4.6.1
Parent bin: Chromatin organisation > nucleosome remodeling > ETL1 chromatin remodeling complex
